A KEGG organism pathway
Organism: Fictibacillus tiangongensis JL2B1089
Genes are placed on KEGG's reference pathway by orthology. The organism may not use every step.
Only part of this genome's gene assignments is listed here.

## Reactions
- D-Glyceraldehyde 3-phosphate <=> Glycerone phosphate (R01015, EC 5.3.1.1). Catalysed by triosephosphate isomerase (TIM): tpiA (ACNJYY_17965).

This pathway is Carbon fixation in photosynthetic organisms - Fictibacillus tiangongensis JL2B1089.
KEGG pathway ftgc00710
Class: Metabolism > Energy metabolism
